# Cell cycle - Xiphophorus couchianus (Monterrey platyfish)
KEGG pathway xco04110
Organism: Xiphophorus couchianus (Monterrey platyfish) (Eukaryotes > Animals > Fishes > other Teleostei)
Genes are placed on KEGG's reference pathway by orthology. The organism may not use every step.
Class: Cellular Processes > Cell growth and death

Mitotic cell cycle progression is accomplished through a reproducible sequence of events, DNA replication (S phase) and mitosis (M phase) separated temporally by gaps known as G1 and G2 phases. Cyclin-dependent kinases (CDKs) are key regulatory enzymes, each consisting of a catalytic CDK subunit and an activating cyclin subunit. CDKs regulate the cell's progression through the phases of the cell cycle by modulating the activity of key substrates. Downstream targets of CDKs include transcription factor E2F and its regulator Rb. Precise activation and inactivation of CDKs at specific points in the cell cycle are required for orderly cell division. Cyclin-CDK inhibitors (CKIs), such as p16Ink4a, p15Ink4b, p27Kip1, and p21Cip1, are involved in the negative regulation of CDK activities, thus providing a pathway through which the cell cycle is negatively regulated. Eukaryotic cells respond to DNA damage by activating signaling pathways that promote cell cycle arrest and DNA repair. In response to DNA damage, the checkpoint kinase ATM phosphorylates and activates Chk2, which in turn directly phosphorylates and activates p53 tumor suppressor protein. p53 and its transcriptional targets play an important role in both G1 and G2 checkpoints. ATR-Chk1-mediated protein degradation of Cdc25A protein phosphatase is also a mechanism conferring intra-S-phase checkpoint activation.

Interactions and regulation (reference wiring, genes placed by orthology)
* gsk3ba inhibits ccnd1 group (ccnd1, ccnd2a, ccndx, ccnd3, 114160881 [CCND2]) by phosphorylation.
* The complex of rbl1/rbl2 + e2f5/e2f4/114143743 [E2F4_5] + tfdp1a represses expression of mych/myca/114146318 [MYC].
* mych/myca/114146318 [MYC] inhibits zbtb17.
* zbtb17 induces expression of cdkn2.
* cdkn2 inhibits the complex of cdk4/cdk6/cdk21 + ccnd1 group.
* The complex of cdk4/cdk6/cdk21 + ccnd1 group inhibits rbl1/rbl2 and rb1 by phosphorylation.
* rbl1/rbl2 dissociates from the complex of tfdp1a + e2f5/e2f4/114143743 [E2F4_5].
* rb1 dissociates from the complex of tfdp1a + e2f1/e2f2/e2f3.
* The complex of tfdp1a + e2f1/e2f2/e2f3 induces expression of ccne2/ccne1.
* The complex of smad4a/114141666 [SMAD4]/114154836 [SMAD4] + smad2 group (smad2, smad3b, 114155259 [SMAD2], 114142996 [SMAD3]) induces expression of cdkn2 and cdkn1a/cdkn1d.
* The complex of smad4a/114141666 [SMAD4]/114154836 [SMAD4] + smad2 group represses expression of mych/myca/114146318 [MYC].
* cdkn1a/cdkn1d inhibits the complex of cdk4/cdk6/cdk21 + ccnd1 group, the complex of cdk2 + ccne2/ccne1 and the complex of cdk2 + ccna2/ccna1.
* The complex of cdk2 + ccne2/ccne1 inhibits cdkn1bb group (cdkn1bb, 114161104 [CDKN1B], 114135478 [CDKN1C], 114142693 [CDKN1C]) and rb1 by phosphorylation.
* cdkn1bb group binds the complex of cdk4/cdk6/cdk21 + ccnd1 group.
* cdkn1bb group inhibits the complex of cdk2 + ccna2/ccna1.
* The complex of cdk2 + ccna2/ccna1 inhibits cdc6, rb1, e2f1/e2f2/e2f3 and fzr1b/fzr1a by phosphorylation.
* tgfb1a group (tgfb1a, tgfb5, tgfb3, 114158174 [TGFB3]) indirectly activates smad2 group.
* The complex of skp1/cul1/rbx1 + skp2 inhibits cdkn1bb group and cdkn1a/cdkn1d by ubiquitination.
* mdm2 inhibits rb1 and tp53.
* tp53 induces expression of cdkn1a/cdkn1d and gadd45aa group (gadd45aa, gadd45b, gadd45ga, 114134066 [GADD45], 114149816 [GADD45]).
* gadd45aa group activates pcna.
* gadd45aa group inhibits ccnb1 group (ccnb1, ccnb2, ccnp, ccnb3).
* pcna inhibits the complex of cdk4/cdk6/cdk21 + ccnd1 group.
* crebbpa group (crebbpa, ep300a, ep300b, crebbpb) activates tp53.
* prkdc activates tp53 by phosphorylation.
* atm/atr activates tp53 and chek1/chek2 by phosphorylation.
* chek1/chek2 activates tp53 by phosphorylation.
* chek1/chek2 inhibits cdc25b by phosphorylation.
* cdc25b activates cdk1 by dephosphorylation.
* ttk activates mad1l1 by phosphorylation.
* mad1l1 activates mad2l1/mad2l2.
* cdkn2c inhibits the complex of cdk4/cdk6/cdk21 + ccnd1 group.
* cdkn2d inhibits the complex of cdk4/cdk6/cdk21 + ccnd1 group.
* bub1 binds bub3.
* ywhaqb group (ywhaqb, ywhae1, ywhag2, ywhag1, 114135100 [YWHAB_Q_Z], 114144170 [YWHAB_Q_Z], 114147229 [YWHAB_Q_Z], 114155632 [YWHAB_Q_Z], 114152955 [YWHAE]) binds cdc25b.
* The complex of bub1bb + mad2l1/mad2l2 + bub3 inhibits anapc1 group (anapc1, anapc2, cdc27, anapc4, anapc5, cdc16, anapc7, cdc23, anapc10, anapc11, cdc26, anapc13, anapc15, anapc16).
* The complex of cdc20 + anapc1 group inhibits pttg1 by ubiquitination.
* The complex of cdc20 + anapc1 group indirectly activates the complex of fzr1b/fzr1a + anapc1 group.
* pttg1 inhibits espl1.
* espl1 inhibits the complex of smc3 + stag1a group (stag1a, stag3, stag2b, stag2a, 114147705 [STAG1_2]) + rad21l1/rad21/rad21b + smc1a/smc1b.
* The complex of fzr1b/fzr1a + anapc1 group inhibits plk1 by ubiquitination.
* plk1 activates cdc25b by phosphorylation.
* plk1 inhibits pkmyt1 by phosphorylation.
* pkmyt1 inhibits cdk1 by phosphorylation.
* The complex of cdk7 + ccnh activates cdk1 and cdk2 by phosphorylation.
* The complex of cdk1 + ccna2/ccna1 phosphorylates rb1.
* The complex of cdk1 + ccnb1 group activates plk1 by phosphorylation.
* The complex of skp1/cul1/rbx1 + skp2 inhibits the complex of cdk2 + ccne2/ccne1 by ubiquitination.
* abl1 binds rb1.
* hdac1/hdac2/114134136 [HDAC1_2] binds rb1.
* wee1/wee2 inhibits cdk1 by phosphorylation.
* The complex of fbxo5 + anapc1 group inhibits fzr1b/fzr1a.
* cdc14ab/cdc14b/114146761 [CDC14] activates the complex of fzr1b/fzr1a + anapc1 group by dephosphorylation.
* tp53 represses expression of cdkn1a/cdkn1d.
* cdkn1a/cdkn1d indirectly inhibits fbxo5.

Genes
* ywhag2 (114133203): 14-3-3 protein gamma-B [K16198]
* atr (114133890): serine/threonine-protein kinase ATR [K06640; EC 2.7.11.1]
* stag1a (114133894): cohesin subunit SA-1 [K06671]
* 114134066: growth arrest and DNA damage-inducible protein GADD45 beta-like [K04402]
* tgfb3 (114134077): transforming growth factor beta-3 proprotein [K13377]
* bub1bb (114134078): mitotic checkpoint serine/threonine-protein kinase BUB1 beta [K06637; EC 2.7.11.1]
* 114134136: probable histone deacetylase 1-B [K06067; EC 3.5.1.98]
* ppp2r5ca (114134178): serine/threonine-protein phosphatase 2A 56 kDa regulatory subunit gamma isoform isoform X1 [K11584]
* e2f2 (114134222): transcription factor E2F2 isoform X1 [K09389]
* ywhaqb (114134249): 14-3-3 protein beta/alpha-1-like isoform X1 [K16197]
* rbl2 (114134429): retinoblastoma-like protein 2 isoform X1 [K16332]
* orc3 (114134689): origin recognition complex subunit 3 [K02605]
* cdc25b (114134789): M-phase inducer phosphatase 2 isoform X1 [K05866; EC 3.1.3.48]
* 114135100: 14-3-3 protein beta/alpha-1-like [K16197]
* espl1 (114135107): separin isoform X1 [K02365; EC 3.4.22.49]
* cdk4 (114135419): cyclin-dependent kinase 4 [K02089; EC 2.7.11.22]
* 114135478: cyclin-dependent kinase inhibitor 1C [K09993]
* cdk2 (114135983): cyclin-dependent kinase 2 [K02206; EC 2.7.11.22]
* mych (114136008): transcriptional regulator Myc-2-like [K04377]
* mcm2 (114136109): DNA replication licensing factor MCM2 [K02540; EC 5.6.2.3]
* ccnd3 (114136140): G1/S-specific cyclin-D2-like isoform X1 [K10152]
* cdkn1a (114136223): cyclin-dependent kinase inhibitor 1-like isoform X1 [K06625]
* rbl1 (114136244): retinoblastoma-like protein 1 [K04681]
* cul1 (114136425): cullin-1 [K03347]
* cdc26 (114136975): anaphase-promoting complex subunit CDC26 [K03359]
* prkdc (114137103): DNA-dependent protein kinase catalytic subunit isoform X1 [K06642; EC 2.7.11.1]
* myca (114137130): myc proto-oncogene protein isoform X1 [K04377]
* fbxo5 (114137458): F-box only protein 5-like [K10292]
* anapc13 (114137548): anaphase-promoting complex subunit 13 isoform X1 [K12456]
* cdt1 (114137813): DNA replication factor Cdt1 [K10727]
* ppp2r5d (114137846): serine/threonine-protein phosphatase 2A 56 kDa regulatory subunit delta isoform isoform X1 [K11584]
* anapc1 (114138257): anaphase-promoting complex subunit 1 isoform X1 [K03348]
* mad2l1bp (114138264): MAD2L1-binding protein [K26093]
* wapla (114138297): wings apart-like protein homolog [K25163]
* dbf4 (114138392): protein DBF4 homolog A [K06629]
* cdk1 (114138532): cyclin-dependent kinase 1 [K02087; EC 2.7.11.22, 2.7.11.23]
* stag3 (114138782): cohesin subunit SA-3 [K06671]
* 114138792: serine/threonine-protein phosphatase 2A catalytic subunit beta isoform-like [K04382; EC 3.1.3.16]
* mcm7 (114138799): DNA replication licensing factor MCM7 isoform X1 [K02210; EC 5.6.2.3]
* aurkb (114138802): aurora kinase B-like [K11479; EC 2.7.11.1]
* pttg1 (114138837): securin [K06635]
* atrx (114138936): transcriptional regulator ATRX isoform X1 [K10779]
* stag2b (114138947): cohesin complex subunit SA-1/2 [K06671]
* ccne2 (114139015): G1/S-specific cyclin-E2 [K06626]
* ccna2 (114139206): cyclin-A2 [K06627]
* tgfb5 (114139436): transforming growth factor beta-2 proprotein-like [K13376]
* orc4 (114141014): origin recognition complex subunit 4 isoform X1 [K02606]
* rad21l1 (114141129): cohesin complex subunit SCC1 [K06670]
* cdc14ab (114141448): dual specificity protein phosphatase CDC14A isoform X1 [K06639; EC 3.1.3.16, 3.1.3.48]
* orc1 (114141462): origin recognition complex subunit 1 isoform X1 [K02603]
* rad21 (114141517): double-strand-break repair protein rad21 homolog [K06670]
* 114141666: mothers against decapentaplegic homolog 4-like isoform X1 [K04501]
* mtbp (114142141): mdm2-binding protein [K26116]
* trip13 (114142194): pachytene checkpoint protein 2 homolog [K22399]
* e2f3 (114142331): transcription factor E2F3 [K06620]
* ccne1 (114142529): G1/S-specific cyclin-E1 isoform X1 [K06626]
* 114142693: cyclin-dependent kinase inhibitor 1C [K09993]
* 114142996: mothers against decapentaplegic homolog 3 [K23605]
* ccnd1 (114143123): G1/S-specific cyclin-D1 [K04503]
* ccnb2 (114143200): G2/mitotic-specific cyclin-B2-like [K21770]
* rbl2 (114143740): retinoblastoma-like protein 2 isoform X1 [K04681]
* 114143743: transcription factor E2F4-like [K04682]
* plk1 (114143902): serine/threonine-protein kinase PLK1 [K06631; EC 2.7.11.21]
* anapc11 (114144000): anaphase-promoting complex subunit 11 [K03358]
* 114144170: 14-3-3 protein zeta/delta-like [K16197]
* crebbpa (114144407): CREB-binding protein-like isoform X1 [K04498; EC 2.3.1.48]
* pds5a (114144409): sister chromatid cohesion protein PDS5 homolog A isoform X1 [K11267]
* cdc6 (114144572): cell division control protein 6 homolog [K02213]
* ppp2cb (114144578): serine/threonine-protein phosphatase 2A catalytic subunit beta isoform isoform X1 [K04382; EC 3.1.3.16]
* cdkn2 (114144722): cyclin-dependent kinase 4 inhibitor [K04685]
* smc3 (114144732): structural maintenance of chromosomes protein 3 [K06669]
* mad1l1 (114145249): mitotic spindle assembly checkpoint protein MAD1 [K06679]
* cdkn2d (114145328): cyclin-dependent kinase 4 inhibitor [K06623]
* ttk (114145593): dual specificity protein kinase TTK [K08866; EC 2.7.12.1]
* cdc20 (114145793): cell division cycle protein 20 homolog [K03363]
* e2f1 (114145865): transcription factor E2F1 [K17454]
* 114146318: transcriptional regulator Myc-like isoform X1 [K04377]
* fzr1b (114146456): fizzy-related protein homolog isoform X1 [K03364]
* mcm4 (114146649): DNA replication licensing factor MCM4 [K02212; EC 5.6.2.3]
* 114146761: dual specificity protein phosphatase CDC14AB-like isoform X1 [K06639; EC 3.1.3.16, 3.1.3.48]
* zbtb17 (114146885): zinc finger and BTB domain-containing protein 17 isoform X1 [K10500]
* e2f5 (114146937): transcription factor E2F5-like [K04682]
* orc2 (114146996): origin recognition complex subunit 2 isoform X1 [K02604]
* fzr1a (114147111): fizzy-related protein homolog [K03364]
* mcm6 (114147154): DNA replication licensing factor MCM6 [K02542; EC 5.6.2.3]
* cdc7 (114147159): cell division cycle 7-related protein kinase isoform X1 [K02214; EC 2.7.11.1]
* gadd45aa (114147177): growth arrest and DNA damage-inducible protein GADD45 alpha isoform X1 [K04402]
* 114147229: 14-3-3 protein beta/alpha-1 [K16197]
* gsk3ba (114147695): glycogen synthase kinase-3 beta isoform X1 [K03083; EC 2.7.11.26]
* 114147705: cohesin complex subunit SA-1/2 [K06671]
* mad2l2 (114147800): mitotic spindle assembly checkpoint protein MAD2B [K13728]
* tfdp1a (114148530): transcription factor Dp-1 [K04683]
* smc1a (114148657): structural maintenance of chromosomes protein 1A [K06636]
* cdc16 (114148835): cell division cycle protein 16 homolog [K03353]
* smad4a (114149415): mothers against decapentaplegic homolog 4-like isoform X1 [K04501]
* 114149470: cohesin loading factor subunit SCC2 [K06672]
* abl1 (114149479): tyrosine-protein kinase ABL1 isoform X1 [K06619; EC 2.7.10.2]
* smad2 (114149548): mothers against decapentaplegic homolog 2 isoform X1 [K04500]
* ccnb1 (114149794): G2/mitotic-specific cyclin-B1 [K05868]
* 114149816: growth arrest and DNA damage-inducible protein GADD45 gamma-like [K04402]
* skp2 (114150144): S-phase kinase-associated protein 2 [K03875]
* anapc4 (114150492): anaphase-promoting complex subunit 4 [K03351]
* wee1 (114150619): wee1-like protein kinase [K06632; EC 2.7.11.1]
* mau2 (114151246): MAU2 chromatid cohesion factor homolog [K11266]
* gadd45b (114151556): growth arrest and DNA damage-inducible protein GADD45 beta [K04402]
* cdkn2c (114151621): cyclin-dependent kinase 4 inhibitor C [K06622]
* ep300a (114151812): histone acetyltransferase p300-like isoform X1 [K04498; EC 2.3.1.48]
* anapc16 (114151974): anaphase-promoting complex subunit 16 [K25229]
* 114152019: wings apart-like protein [K25163]
* wee2 (114152253): wee1-like protein kinase 2 [K06632; EC 2.7.11.1]
* e2f4 (114152335): transcription factor E2F4 [K04682]
* ccnd2a (114152343): G1/S-specific cyclin-D2-like isoform X1 [K10151]
* bub3 (114152373): mitotic checkpoint protein BUB3 [K02180]
* dbf4b (114152387): protein DBF4 [K06629]
* ppp2cab (114152467): serine/threonine-protein phosphatase 2A catalytic subunit alpha isoform [K04382; EC 3.1.3.16]
* skp1 (114152468): S-phase kinase-associated protein 1 [K03094]
* chek1 (114152470): serine/threonine-protein kinase Chk1 isoform X1 [K02216; EC 2.7.11.1]
* ccna1 (114152717): cyclin-A1 isoform X1 [K06627]
* 114152867: transcriptional regulator ATRX-like [K10779]
* 114152955: 14-3-3 protein epsilon isoform X1 [K06630]
* rb1 (114153224): retinoblastoma-associated protein [K06618]
* ywhag1 (114153281): 14-3-3 protein gamma-1 [K16198]
* stag2a (114153322): cohesin complex subunit SA-1/2 [K06671]
* pds5b (114153466): sister chromatid cohesion protein PDS5 homolog B isoform X1 [K11267]
* cdc23 (114153492): cell division cycle protein 23 homolog isoform X1 [K03355]
* cdc14b (114154283): dual specificity protein phosphatase CDC14C-like isoform X1 [K06639; EC 3.1.3.16, 3.1.3.48]
* nipbla (114154438): cohesin loading factor subunit SCC2 [K06672]
* ccnh (114154590): cyclin-H [K06634]
* chek2 (114154787): serine/threonine-protein kinase Chk2-like isoform X1 [K06641; EC 2.7.11.1]
* 114154836: mothers against decapentaplegic homolog 4-like [K04501]
* anapc7 (114154871): anaphase-promoting complex subunit 7 [K03354]
* pcna (114154936): proliferating cell nuclear antigen [K04802]
* anapc5 (114154943): anaphase-promoting complex subunit 5 [K03352]
* cdk7 (114155154): cyclin-dependent kinase 7 [K02202; EC 2.7.11.22, 2.7.11.23]
* cdc45 (114155222): cell division control protein 45 homolog isoform X1 [K06628]
* gadd45ga (114155224): growth arrest and DNA damage-inducible protein GADD45 gamma [K04402]
* ndc80 (114155246): kinetochore protein NDC80 homolog [K11547]
* 114155259: mothers against decapentaplegic homolog 2 isoform X1 [K04500]
* e2f3 (114155341): transcription factor E2F6-like [K06620]
* ppp2r5eb (114155581): serine/threonine-protein phosphatase 2A 56 kDa regulatory subunit epsilon isoform isoform X1 [K11584]
* 114155632: 14-3-3 protein beta/alpha-B-like [K16197]
* cdkn1bb (114155712): cyclin-dependent kinase inhibitor 1B-like [K06624]
* hdac1 (114155738): probable histone deacetylase 1-B [K06067; EC 3.5.1.98]
* sgo1 (114156230): shugoshin 1 [K11580]
* cdk6 (114156288): cyclin-dependent kinase 6 [K02091; EC 2.7.11.22]
* cdca5 (114156323): sororin [K17390]
* rad21b (114156383): cohesin complex subunit SCC1 [K06670]
* smad3b (114156401): mothers against decapentaplegic homolog 3 [K23605]
* ccnb3 (114156771): G2/mitotic-specific cyclin-B3 [K21771]
* mad2l1 (114156785): mitotic spindle assembly checkpoint protein MAD2A [K02537]
* pkmyt1 (114156935): membrane-associated tyrosine- and threonine-specific cdc2-inhibitory kinase [K06633; EC 2.7.11.1]
* anapc10 (114156986): anaphase-promoting complex subunit 10 isoform X1 [K03357]
* ddx11 (114157449): ATP-dependent DNA helicase DDX11 [K11273; EC 5.6.2.7]
* ppp2r5b (114157466): serine/threonine-protein phosphatase 2A 56 kDa regulatory subunit beta isoform-like [K11584]
* tp53 (114157824): cellular tumor antigen p53 [K04451]
* hdac8 (114157928): histone deacetylase 8 [K11405; EC 3.5.1.98]
* 114158174: transforming growth factor beta-3 proprotein-like [K13377]
* bub1 (114158210): mitotic checkpoint serine/threonine-protein kinase BUB1 [K02178; EC 2.7.11.1]
* knl1 (114158373): kinetochore scaffold 1 isoform X1 [K11542]
* ppp2r5a (114158524): serine/threonine-protein phosphatase 2A 56 kDa regulatory subunit alpha isoform [K11584]
* ticrr (114158546): treslin isoform X1 [K26117]
* 114158558: serine/threonine-protein phosphatase 2A 56 kDa regulatory subunit gamma isoform-like isoform X1 [K11584]
* esco2 (114158894): N-acetyltransferase ESCO2 isoform X1 [K11268; EC 2.3.1.-]
* hdac2 (114159004): histone deacetylase 2 [K06067; EC 3.5.1.98]
* mcm3 (114159065): DNA replication licensing factor MCM3 [K02541; EC 5.6.2.3]
* mcm5 (114159703): DNA replication licensing factor MCM5 [K02209; EC 5.6.2.3]
* cdk21 (114159833): cyclin-dependent kinase 4-like isoform X1 [K02091; EC 2.7.11.22]
* anapc2 (114159987): anaphase-promoting complex subunit 2 [K03349]
* ep300b (114160057): histone acetyltransferase p300-like isoform X1 [K04498; EC 2.3.1.48]
* crebbpb (114160081): CREB-binding protein-like isoform X1 [K04498; EC 2.3.1.48]
* cdc27 (114160217): cell division cycle protein 27 homolog isoform X1 [K03350]
* ccndx (114160373): G1/S-specific cyclin-D2-like [K10151]
* rbx1 (114160562): E3 ubiquitin-protein ligase RBX1 [K03868; EC 2.3.2.32]
* orc5 (114160658): origin recognition complex subunit 5 isoform X1 [K02607]
* cdkn1d (114160673): cyclin-dependent kinase inhibitor 1-like [K06625]
* 114160881: G1/S-specific cyclin-D2-like [K10151]
* mdm2 (114160947): E3 ubiquitin-protein ligase Mdm2 isoform X1 [K06643; EC 2.3.2.27]
* 114161104: cyclin-dependent kinase inhibitor 1B-like [K06624]
* tgfb1a (114161405): transforming growth factor beta-1 proprotein-like [K13375]
* ppp2r1bb (114161548): serine/threonine-protein phosphatase 2A 65 kDa regulatory subunit [K03456]
* ccnp (114161604): G2/mitotic-specific cyclin cdc13-like isoform X1 [K21770]
* smc1b (114161685): structural maintenance of chromosome 1 [K06636]
* atm (114161922): serine-protein kinase ATM [K04728; EC 2.7.11.1]
* ywhae1 (114161958): 14-3-3 protein epsilon-like isoform X1 [K06630]
* anapc15 (114162013): anaphase-promoting complex subunit 15 [K25228]

Related pathways
* DNA replication; MAPK signaling pathway; Ubiquitin mediated proteolysis; Apoptosis
